TCA cycle, glyoxylate bypass in Mesoflavibacter profundi YC1039

Genome GCF_014764305.1 (Bacteroidota); 2 of 2 orthologous groups present.

- AceA, Isocitrate lyase (COG2224; EC 4.1.3.1): IFB02_RS13125 (WP_106688824.1, 543 aa)
- AceB, Malate synthase (COG2225; EC 2.3.3.9): IFB02_RS13130 (WP_106688825.1, 532 aa)
